Organism: Candidatus Profftella armatura (Diaphorina cf. continua). Proteins placed by automatic annotation (unreviewed entries).

Other members. Genes: murJ (PADco_1530, A0A7R6W000)

Pathway: peptidoglycan biosynthesis (cell wall biogenesis) in Candidatus Profftella armatura (Diaphorina cf. continua).
